Pentose phosphate pathway - Pantoea alfalfae
KEGG pathway palf00030
Organism: Pantoea alfalfae (Prokaryotes > Bacteria > Enterobacteria > Pantoea)
The steps and any description are KEGG's general ones. This genome's genes are matched to them by orthology.
Class: Metabolism > Carbohydrate metabolism

The pentose phosphate pathway is a process of glucose turnover that produces NADPH as reducing equivalents and pentoses as essential parts of nucleotides. There are two different phases in the pathway. One is irreversible oxidative phase in which glucose-6P is converted to ribulose-5P by oxidative decarboxylation, and NADPH is generated. The other is reversible non-oxidative phase in which phosphorylated sugars are interconverted to generate xylulose-5P, ribulose-5P, and ribose-5P. Phosphoribosyl pyrophosphate (PRPP) formed from ribose-5P is an activated compound used in the biosynthesis of histidine and purine/pyrimidine nucleotides. This pathway map also shows the Entner-Doudoroff pathway where 6-P-gluconate is dehydrated and then cleaved into pyruvate and glyceraldehyde-3P.

## Pentose phosphate pathway (Pentose phosphate cycle) (module M00004, complete in this genome)
Step 1: beta-D-Glucose 6-phosphate => D-Glucono-1,5-lactone 6-phosphate. beta-D-Glucose 6-phosphate + NADP+ <=> D-Glucono-1,5-lactone 6-phosphate + NADPH + H+ (R02736, EC 1.1.1.363, 1.1.1.49). Catalysed by glucose-6-phosphate 1-dehydrogenase: zwf (K6R05_08150). Alternatively: beta-D-Glucose 6-phosphate + NAD+ <=> D-Glucono-1,5-lactone 6-phosphate + NADH + H+ (R10907, EC 1.1.1.363). Catalysed by glucose-6-phosphate 1-dehydrogenase: zwf.
Step 2: D-Glucono-1,5-lactone 6-phosphate => 6-Phospho-D-gluconate. D-Glucono-1,5-lactone 6-phosphate + H2O <=> 6-Phospho-D-gluconate (R02035, EC 3.1.1.31). Catalysed by 6-phosphogluconolactonase: K6R05_07435, pgl (K6R05_13260).
Step 3: 6-Phospho-D-gluconate => D-Ribulose 5-phosphate. 6-Phospho-D-gluconate + NADP+ <=> D-Ribulose 5-phosphate + CO2 + NADPH + H+ (R01528, EC 1.1.1.44). Catalysed by 6-phosphogluconate dehydrogenase: gndA (K6R05_06755). Alternatively: 6-Phospho-D-gluconate + NAD+ <=> D-Ribulose 5-phosphate + CO2 + NADH + H+ (R10221, EC 1.1.1.343). Catalysed by 6-phosphogluconate dehydrogenase: gndA.
Step 4: D-Ribulose 5-phosphate <=> D-Xylulose 5-phosphate (R01529, EC 5.1.3.1). Catalysed by ribulose-phosphate 3-epimerase: rpe (K6R05_01920).
Step 5: From the product of step 3: D-Ribulose 5-phosphate <=> D-Ribose 5-phosphate. D-Ribose 5-phosphate <=> D-Ribulose 5-phosphate (R01056, EC 5.3.1.6). Catalysed by ribose 5-phosphate isomerase A: rpiA (K6R05_03710).
Step 6: D-Ribose 5-phosphate + D-Xylulose 5-phosphate <=> Sedoheptulose 7-phosphate + D-Glyceraldehyde 3-phosphate. Sedoheptulose 7-phosphate + D-Glyceraldehyde 3-phosphate <=> D-Ribose 5-phosphate + D-Xylulose 5-phosphate (R01641, EC 2.2.1.1). Catalysed by transketolase: tkt (K6R05_03670), tkt (K6R05_05430), K6R05_11260, K6R05_11265, K6R05_19025, K6R05_19030.
Step 7: Sedoheptulose 7-phosphate + D-Glyceraldehyde 3-phosphate <=> D-Erythrose 4-phosphate + D-Fructose 6-phosphate (R08575, EC 2.2.1.2). Catalysed by transaldolase: tal (K6R05_05435), tal (K6R05_15835).
Step 8: D-Erythrose 4-phosphate + D-Xylulose 5-phosphate <=> D-Fructose 6-phosphate + D-Glyceraldehyde 3-phosphate. D-Fructose 6-phosphate + D-Glyceraldehyde 3-phosphate <=> D-Erythrose 4-phosphate + D-Xylulose 5-phosphate (R01067, EC 2.2.1.1). Catalysed by transketolase: tkt, K6R05_11260, K6R05_11265, K6R05_19025, K6R05_19030.
Step 9: D-Fructose 6-phosphate <=> alpha-D-Glucose 6-phosphate. alpha-D-Glucose 6-phosphate <=> D-Fructose 6-phosphate (R13199, EC 5.3.1.9). Catalysed by glucose-6-phosphate isomerase: pgi (K6R05_17465).
Step 10: alpha-D-Glucose 6-phosphate <=> beta-D-Glucose 6-phosphate (R02739, EC 5.3.1.9). Catalysed by glucose-6-phosphate isomerase: pgi.

## Formaldehyde assimilation, ribulose monophosphate pathway (module M00345, partly present)
Step 1: D-Ribulose 5-phosphate + Formaldehyde <=> D-arabino-Hex-3-ulose 6-phosphate. Reaction R05338. No gene is listed for this step.
Step 2: D-arabino-Hex-3-ulose 6-phosphate <=> D-Fructose 6-phosphate. Reaction R05339. No gene is listed for this step.
Step 3: D-Fructose 6-phosphate => D-Fructose 1,6-bisphosphate. ATP + D-Fructose 6-phosphate <=> ADP + D-Fructose 1,6-bisphosphate (R00756, EC 2.7.1.11). Catalysed by 6-phosphofructokinase 1: pfkA (K6R05_00755), K6R05_09860.
Step 4: D-Fructose 1,6-bisphosphate <=> D-Glyceraldehyde 3-phosphate. D-Fructose 1,6-bisphosphate <=> Glycerone phosphate + D-Glyceraldehyde 3-phosphate (R01068, EC 4.1.2.13). Catalysed by fructose-bisphosphate aldolase, class II: fbaA (K6R05_03685), K6R05_09845.

## Further reactions
* 2-Dehydro-3-deoxy-6-phospho-D-gluconate <=> D-Glyceraldehyde 3-phosphate + Pyruvate (R05605, EC 4.1.2.14). Catalysed by 2-dehydro-3-deoxyphosphogluconate aldolase / (4S)-4-hydroxy-2-oxoglutarate aldolase: K6R05_08155.
* D-Ribose 5-phosphate <=> 5-Phospho-alpha-D-ribose 1-diphosphate. ATP + D-Ribose 5-phosphate <=> AMP + 5-Phospho-alpha-D-ribose 1-diphosphate (R01049, EC 2.7.6.1). Catalysed by ribose-phosphate pyrophosphokinase: prs (K6R05_10950).
* 2-Dehydro-3-deoxy-D-gluconate => 2-Dehydro-3-deoxy-6-phospho-D-gluconate. ATP + 2-Dehydro-3-deoxy-D-gluconate <=> ADP + 2-Dehydro-3-deoxy-6-phospho-D-gluconate (R01541, EC 2.7.1.45). Catalysed by 2-dehydro-3-deoxygluconokinase: K6R05_00100, K6R05_18070.
* D-Xylulose 5-phosphate => D-Glyceraldehyde 3-phosphate. D-Xylulose 5-phosphate + Orthophosphate <=> Acetyl phosphate + D-Glyceraldehyde 3-phosphate + H2O (R01621, EC 4.1.2.9). Catalysed by xylulose-5-phosphate/fructose-6-phosphate phosphoketolase: K6R05_01090.
* D-Fructose 1,6-bisphosphate => D-Fructose 6-phosphate. D-Fructose 1,6-bisphosphate + H2O <=> D-Fructose 6-phosphate + Orthophosphate (R00762, EC 3.1.3.11). Catalysed by fructose-1,6-bisphosphatase II: glpX (K6R05_00795); fructose-1,6-bisphosphatase I: fbp (K6R05_02775).
* alpha-D-Glucose 6-phosphate <=> beta-D-Fructose 6-phosphate (R02740, EC 5.3.1.9). Catalysed by glucose-6-phosphate isomerase: pgi.
* D-Gluconic acid => 6-Phospho-D-gluconate. ATP + D-Gluconic acid <=> ADP + 6-Phospho-D-gluconate (R01737, EC 2.7.1.12). Catalysed by gluconokinase: gntK (K6R05_01615).
* D-Gluconic acid <=> 2-Keto-D-gluconic acid. D-Gluconic acid + NADP+ <=> 2-Keto-D-gluconic acid + NADPH + H+ (R01739, EC 1.1.1.215). Catalysed by glyoxylate/hydroxypyruvate/2-ketogluconate reductase: ghrB (K6R05_00090).
* D-Gluconic acid => 2-Keto-D-gluconic acid. D-Gluconic acid + FAD <=> 2-Keto-D-gluconic acid + FADH2 (R01741, EC 1.1.99.3). Catalysed by gluconate 2-dehydrogenase alpha chain: K6R05_16310, K6R05_17145; gluconate 2-dehydrogenase gamma chain: K6R05_16315, K6R05_17150.
* D-Ribose <=> D-Ribose 5-phosphate. ATP + D-Ribose <=> ADP + D-Ribose 5-phosphate (R01051, EC 2.7.1.15). Catalysed by ribokinase: rbsK (K6R05_00360), K6R05_09660, rbsK (K6R05_15955).
* alpha-D-Ribose 1-phosphate <=> D-Ribose 5-phosphate (R01057, EC 5.4.2.2, 5.4.2.7). Catalysed by phosphoglucomutase: pgm (K6R05_13545); phosphopentomutase: deoB (K6R05_03405).
* beta-D-Glucose <=> D-Glucono-1,5-lactone. beta-D-Glucose + NAD+ <=> D-Glucono-1,5-lactone + NADH + H+ (R01520, EC 1.1.1.47). Catalysed by glucose 1-dehydrogenase: K6R05_19415.
* beta-D-Glucose <=> D-Glucono-1,5-lactone. beta-D-Glucose + NADP+ <=> D-Glucono-1,5-lactone + NADPH + H+ (R01521, EC 1.1.1.47). Catalysed by glucose 1-dehydrogenase: K6R05_19415.
* 2-Deoxy-D-ribose 1-phosphate <=> 2-Deoxy-D-ribose 5-phosphate (R02749, EC 5.4.2.7). Catalysed by phosphopentomutase: deoB.
* 2-Deoxy-D-ribose 5-phosphate <=> D-Glyceraldehyde 3-phosphate. 2-Deoxy-D-ribose 5-phosphate <=> D-Glyceraldehyde 3-phosphate + Acetaldehyde (R01066, EC 4.1.2.4). Catalysed by deoxyribose-phosphate aldolase: deoC (K6R05_03395).
* Deoxyribose <=> 2-Deoxy-D-ribose 5-phosphate. 2-Deoxy-D-ribose 5-phosphate + ADP <=> Deoxyribose + ATP (R02750, EC 2.7.1.15, 2.7.1.229). Catalysed by ribokinase: rbsK, K6R05_09660.
* D-Glucose => D-Glucono-1,5-lactone. D-Glucose + Ubiquinone <=> D-Glucono-1,5-lactone + Ubiquinol (R06620, EC 1.1.5.2). Catalysed by quinoprotein glucose dehydrogenase: K6R05_09690, K6R05_17065.
* D-Ribose 1,5-bisphosphate => 5-Phospho-alpha-D-ribose 1-diphosphate. D-Ribose 1,5-bisphosphate + ATP <=> 5-Phospho-alpha-D-ribose 1-diphosphate + ADP (R06836, EC 2.7.4.23). Catalysed by ribose 1,5-bisphosphokinase: phnN (K6R05_07350).

## Modules complete in this genome
* Glucuronate degradation, glucuronate => pyruvate + glyceraldehyde-3P (M00061)
* Pentose phosphate pathway (Pentose phosphate cycle) (M00004)
* PRPP biosynthesis, ribose-5P => PRPP (M00005)
* Pentose phosphate pathway, oxidative phase, glucose-6P => ribulose-5P (M00006)
* Pentose phosphate pathway, non-oxidative phase, fructose-6P => ribose-5P (M00007)
* Galacturonate degradation, bacteria, galacturonate => pyruvate + glyceraldehyde-3P (M00631)
